Novobiocin biosynthesis - Candidatus Nitrosopumilus koreensis
KEGG pathway nkr00401
Organism: Candidatus Nitrosopumilus koreensis (Prokaryotes > Archaea > Nitrososphaerota > Nitrosopumilus)
Projected from a reference pathway through KEGG orthologs, so not all of it need apply to this organism.
Class: Metabolism > Biosynthesis of other secondary metabolites

[Reactions]
L-Tyrosine <=> 3-(4-Hydroxyphenyl)pyruvate. L-Tyrosine + 2-Oxoglutarate <=> 3-(4-Hydroxyphenyl)pyruvate + L-Glutamate (R00734, EC 2.6.1.1, 2.6.1.9). Catalysed by aspartate aminotransferase: NKOR_02830, NKOR_04875; histidinol-phosphate aminotransferase: NKOR_08465.
Prephenate => 3-(4-Hydroxyphenyl)pyruvate. Prephenate + NAD+ <=> 3-(4-Hydroxyphenyl)pyruvate + CO2 + NADH + H+ (R01728, EC 1.3.1.12). Catalysed by prephenate dehydrogenase: NKOR_02825.
